Dimethylallyl diphosphate biosynthesis in Rhodococcus pyridinivorans

Class: Isoprenoid biosynthesis. Proteins placed by automatic annotation (unreviewed entries).

Sub-pathway: dimethylallyl diphosphate from (2E)-4-hydroxy-3-methylbutenyl diphosphate
Step 1 of 1: 4-hydroxy-3-methylbut-2-enyl diphosphate reductase (EC 1.17.7.4). Genes: ispH (INP59_05865, A0A7T7LJS0)
  isopentenyl diphosphate + 2 oxidized [2Fe-2S]-[ferredoxin] + H2O = (2E)-4-hydroxy-3-methylbut-2-enyl diphosphate + 2 reduced [2Fe-2S]-[ferredoxin] + 2 H(+) [RHEA:24488]
  dimethylallyl diphosphate + 2 oxidized [2Fe-2S]-[ferredoxin] + H2O = (2E)-4-hydroxy-3-methylbut-2-enyl diphosphate + 2 reduced [2Fe-2S]-[ferredoxin] + 2 H(+) [RHEA:24825]

Sub-pathway: dimethylallyl diphosphate from isopentenyl diphosphate
Step 1 of 1: isopentenyl-diphosphate Delta-isomerase (EC 5.3.3.2). Genes: idi (INP59_00520, A0A7M2XPW9)
  isopentenyl diphosphate = dimethylallyl diphosphate [RHEA:23284]
